Ligand: DCN
Organism: Pan troglodytes
Protein name: Decorin

Receptors in cell-cell communication lists:
- EGFR: listed by ConnectomeDB2025; inferred from the human pair; PMID 12105206, 9988678
- ERBB4: listed by ConnectomeDB2025; inferred from the human pair; PMID 10942781
- KDR: listed by ConnectomeDB2025; inferred from the human pair; PMID 21659473
- MET (Hepatocyte growth factor receptor): listed by ConnectomeDB2025; inferred from the human pair; PMID 19433454
- TLR2 (Toll-like receptor 2): listed by ConnectomeDB2025; inferred from the human pair; PMID 22087031
- TLR4: listed by ConnectomeDB2025; inferred from the human pair; PMID 22087031